Vitamin B12 metabolism in Prevotella sp C561
Subsystem of AGORA2 Prevotella sp C561, a genome-scale metabolic model of Prevotella sp C561, version 2.01. It holds 6 reactions and 1 gene.
Reactions are grouped by the subsystem they have in other AGORA2 strains.

1. Cobinamide adenyltransferase, EC 2.5.1.17
   ATP + Cobinamide + H+ ⇌ Adenosyl cobinamide + triphosphate(5-)  (cytoplasm)

2. Adenosyl cobinamide kinase, EC 2.7.1.156
   Adenosyl cobinamide + ATP → Adenosyl cobinamide phosphate + ADP + H+  (cytoplasm)

3. Adenosyl cobinamide phosphate guanyltransferase, EC 2.7.1.156
   Adenosyl cobinamide phosphate + GTP + H+ → Adenosine-GDP-cobinamide + Diphosphate  (cytoplasm)

4. Adenosylcobalamin 5-phosphate synthase, EC 3.1.3.73
   Adenosine-GDP-cobinamide + N1-(alpha-D-ribosyl)-5,6-dimethylbenzimidazole → Adenosylcobalamin + GMP + H+  (cytoplasm)

5. Oxygen Independent coproporphyrinogen-III oxidase, EC 1.3.99.22
   2 S-Adenosyl-L-methionine + Coproporphyrinogen III → 2 CO2 + 2 5-Deoxyadenosine + 2 L-methionine + Protoporphyrinogen IX  (cytoplasm)
   Genes: HMPREF0666_RS03395

6. alpha-ribazole 5-phosphate phosphatase, EC 3.1.3.-
   N1-(5-Phospho-alpha-D-ribosyl)-5,6-dimethylbenzimidazole + H2O → phosphate + N1-(alpha-D-ribosyl)-5,6-dimethylbenzimidazole  (cytoplasm)